TRNA-queuosine biosynthesis in Planktothrix paucivesiculata PCC 9631

Class: tRNA modification. Proteins placed by automatic annotation (unreviewed entries).

Member: preQ1 synthase (EC 1.7.1.13). Genes: queF (PL9631_900007, A0A7Z9E4V2)
  7-aminomethyl-7-carbaguanine + 2 NADP(+) = 7-cyano-7-carbaguanine + 2 NADPH + 3 H(+) [RHEA:13409]
Member: tRNA-guanosine(34) preQ1 transglycosylase (EC 2.4.2.29). Genes: tgt (PL9631_970023, A0A7Z9BZH1)
  7-aminomethyl-7-carbaguanine + guanosine(34) in tRNA = 7-aminomethyl-7-carbaguanosine(34) in tRNA + guanine [RHEA:24104]
Member: S-adenosylmethionine:tRNA ribosyltransferase-isomerase (EC 2.4.99.17). Genes: queA (PL9631_770099, A0A7Z9E566)
  7-aminomethyl-7-carbaguanosine(34) in tRNA + S-adenosyl-L-methionine = epoxyqueuosine(34) in tRNA + adenine + L-methionine + 2 H(+) [RHEA:32155]
Member: epoxyqueuosine reductase (EC 1.17.99.6). Genes: queG (PL9631_1080001, A0A7Z9DYY7)
  epoxyqueuosine(34) in tRNA + AH2 = queuosine(34) in tRNA + A + H2O [RHEA:32159]
